Siroheme biosynthesis in Neptunomonas antarctica

Class: Porphyrin-containing compound metabolism. Proteins placed by automatic annotation (unreviewed entries).

Sub-pathway: precorrin-2 from uroporphyrinogen III
Step 1 of 1: uroporphyrinogen-III C-methyltransferase (EC 2.1.1.107); precorrin-2 dehydrogenase (EC 1.3.1.76); sirohydrochlorin ferrochelatase (EC 4.99.1.4). Genes: cysG (SAMN05421760_11073, A0A1N7NMY1)
  uroporphyrinogen III + 2 S-adenosyl-L-methionine = precorrin-2 + 2 S-adenosyl-L-homocysteine + H(+) [RHEA:32459]
  precorrin-2 + NAD(+) = sirohydrochlorin + NADH + 2 H(+) [RHEA:15613]
  siroheme + 2 H(+) = sirohydrochlorin + Fe(2+) [RHEA:24360]
